Peptidoglycan biosynthesis in Acidovorax delafieldii 2AN

Class: Cell wall biogenesis. Proteins placed by automatic annotation (unreviewed entries).

Member: D-alanine--D-alanine ligase (EC 6.3.2.4). Genes: ddl (AcdelDRAFT_2625, C5T6U5)
  2 D-alanine + ATP = D-alanyl-D-alanine + ADP + phosphate + H(+) [RHEA:11224]
Member: UDP-N-acetylmuramate dehydrogenase (EC 1.3.1.98). Genes: murB (AcdelDRAFT_3480, C5T9A0)
  UDP-N-acetyl-alpha-D-muramate + NADP(+) = UDP-N-acetyl-3-O-(1-carboxyvinyl)-alpha-D-glucosamine + NADPH + H(+) [RHEA:12248]
Member: glutamate racemase (EC 5.1.1.3). Genes: murI (AcdelDRAFT_0430, C5T0K0)
  L-glutamate = D-glutamate [RHEA:12813]
Member: UDP-N-acetylglucosamine 1-carboxyvinyltransferase (EC 2.5.1.7). Genes: murA (AcdelDRAFT_0123, C5SZP3)
  phosphoenolpyruvate + UDP-N-acetyl-alpha-D-glucosamine = UDP-N-acetyl-3-O-(1-carboxyvinyl)-alpha-D-glucosamine + phosphate [RHEA:18681]
Member: UDP-N-acetylmuramate--L-alanine ligase (EC 6.3.2.8). Genes: murC (AcdelDRAFT_2624, C5T6U4)
  UDP-N-acetyl-alpha-D-muramate + L-alanine + ATP = UDP-N-acetyl-alpha-D-muramoyl-L-alanine + ADP + phosphate + H(+) [RHEA:23372]
Member: UDP-N-acetylmuramoyl-L-alanyl-D-glutamate--2,6-diaminopimelate ligase (EC 6.3.2.13). Genes: murE (AcdelDRAFT_2364, C5T634)
  UDP-N-acetyl-alpha-D-muramoyl-L-alanyl-D-glutamate + meso-2,6-diaminopimelate + ATP = UDP-N-acetyl-alpha-D-muramoyl-L-alanyl-gamma-D-glutamyl-meso-2,6-diaminopimelate + ADP + phosphate + H(+) [RHEA:23676]
Member: peptidoglycan glycosyltransferase (EC 2.4.99.28). Genes: AcdelDRAFT_0149 (C5SZR9), AcdelDRAFT_1687 (C5T457), AcdelDRAFT_2222 (C5T5P2), ftsW (AcdelDRAFT_2622, C5T6U2), mtgA (AcdelDRAFT_3589, C5T9K9), mrdB (AcdelDRAFT_3874, C5TAE4)
  [GlcNAc-(1->4)-Mur2Ac(oyl-L-Ala-gamma-D-Glu-L-Lys-D-Ala-D-Ala)](n)-di-trans,octa-cis-undecaprenyl diphosphate + beta-D-GlcNAc-(1->4)-Mur2Ac(oyl-L-Ala-gamma-D-Glu-L-Lys-D-Ala-D-Ala)-di-trans,octa-cis-undecaprenyl diphosphate = [GlcNAc-(1->4)-Mur2Ac(oyl-L-Ala-gamma-D-Glu-L-Lys-D-Ala-D-Ala)](n+1)-di-trans,octa-cis-undecaprenyl diphosphate + di-trans,octa-cis-undecaprenyl diphosphate + H(+) [RHEA:23708]
Member: UDP-N-acetylmuramoyl-tripeptide--D-alanyl-D-alanine ligase (EC 6.3.2.10). Genes: murF (AcdelDRAFT_2365, C5T635)
  D-alanyl-D-alanine + UDP-N-acetyl-alpha-D-muramoyl-L-alanyl-gamma-D-glutamyl-meso-2,6-diaminopimelate + ATP = UDP-N-acetyl-alpha-D-muramoyl-L-alanyl-gamma-D-glutamyl-meso-2,6-diaminopimeloyl-D-alanyl-D-alanine + ADP + phosphate + H(+) [RHEA:28374]
Member: phospho-N-acetylmuramoyl-pentapeptide-transferase (EC 2.7.8.13). Genes: mraY (AcdelDRAFT_2366, C5T636)
  UDP-N-acetyl-alpha-D-muramoyl-L-alanyl-gamma-D-glutamyl-meso-2,6-diaminopimeloyl-D-alanyl-D-alanine + di-trans,octa-cis-undecaprenyl phosphate = di-trans,octa-cis-undecaprenyl diphospho-N-acetyl-alpha-D-muramoyl-L-alanyl-D-glutamyl-meso-2,6-diaminopimeloyl-D-alanyl-D-alanine + UMP [RHEA:28386]
Member: undecaprenyldiphospho-muramoylpentapeptide beta-N-acetylglucosaminyltransferase (EC 2.4.1.227). Genes: murG (AcdelDRAFT_2623, C5T6U3)
  di-trans,octa-cis-undecaprenyl diphospho-N-acetyl-alpha-D-muramoyl-L-alanyl-D-glutamyl-meso-2,6-diaminopimeloyl-D-alanyl-D-alanine + UDP-N-acetyl-alpha-D-glucosamine = di-trans,octa-cis-undecaprenyl diphospho-[N-acetyl-alpha-D-glucosaminyl-(1->4)]-N-acetyl-alpha-D-muramoyl-L-alanyl-D-glutamyl-meso-2,6-diaminopimeloyl-D-alanyl-D-alanine + UDP + H(+) [RHEA:31227]
Other members. Genes: ftsI (AcdelDRAFT_2363, C5T633), mrdA (AcdelDRAFT_2994, C5T7W4), AcdelDRAFT_3232 (C5T8K2), murJ (AcdelDRAFT_3302, C5T8S2), AcdelDRAFT_4346 (C5TBR6)
